Organism: Desulfovibrio intestinalis. Proteins placed by automatic annotation (unreviewed entries).

Sub-pathway: cob(II)yrinate a,c-diamide from sirohydrochlorin (anaerobic route)
Step 6 of 10: cobalt-precorrin-5B (C(1))-methyltransferase (EC 2.1.1.195). Genes: cbiD (HNQ38_002646, A0A7W8FH27)
  Co-precorrin-5B + S-adenosyl-L-methionine = Co-precorrin-6A + S-adenosyl-L-homocysteine [RHEA:26285]

Sub-pathway: adenosylcobalamin from cob(II)yrinate a,c-diamide
Step 2 of 7: corrinoid adenosyltransferase (EC 2.5.1.17). Genes: HNQ38_002850 (A0A7W8C5D4)
  2 cob(II)alamin + reduced [electron-transfer flavoprotein] + 2 ATP = 2 adenosylcob(III)alamin + 2 triphosphate + oxidized [electron-transfer flavoprotein] + 3 H(+) [RHEA:28671]
  2 cob(II)yrinate a,c diamide + reduced [electron-transfer flavoprotein] + 2 ATP = 2 adenosylcob(III)yrinate a,c-diamide + 2 triphosphate + oxidized [electron-transfer flavoprotein] + 3 H(+) [RHEA:11528]
Step 5 of 7: adenosylcobinamide-phosphate guanylyltransferase (EC 2.7.7.62); adenosylcobinamide kinase (EC 2.7.1.156). Genes: HNQ38_001321 (A0A7W8C1Q5)
  adenosylcob(III)inamide phosphate + GTP + H(+) = adenosylcob(III)inamide-GDP + diphosphate [RHEA:22712]
  adenosylcob(III)inamide + ATP = adenosylcob(III)inamide phosphate + ADP + H(+) [RHEA:15769]
  adenosylcob(III)inamide + GTP = adenosylcob(III)inamide phosphate + GDP + H(+) [RHEA:15765]
Step 7 of 7: adenosylcobinamide-GDP ribazoletransferase (EC 2.7.8.26). Genes: cobS (HNQ38_002273, A0A7W8C5K4)
  alpha-ribazole + adenosylcob(III)inamide-GDP = adenosylcob(III)alamin + GMP + H(+) [RHEA:16049]
  alpha-ribazole 5'-phosphate + adenosylcob(III)inamide-GDP = adenosylcob(III)alamin 5'-phosphate + GMP + H(+) [RHEA:23560]

Not placed at a step:
Other members. Genes: HNQ38_000377 (A0A7W8C0V7), HNQ38_002647 (A0A7W8C2Q4), HNQ38_002648 (A0A7W8C2S7), HNQ38_002680 (A0A7W8C2T7), HNQ38_002147 (A0A7W8C448), cobQ (HNQ38_001592, A0A7W8FG83), cobD (HNQ38_001559, A0A7W8FH48)

Pathway: adenosylcobalamin biosynthesis (cofactor biosynthesis) in Desulfovibrio intestinalis.
